A KEGG organism pathway
Organism: Muntiacus reevesi (Reeves' muntjac) (Eukaryotes > Animals > Mammals > Artiodactyla)
Derived from the reference map by orthology, which does not show that the pathway is active here.

[Reactions]
2-trans,6-trans-Farnesal => Farnesoic acid. 2-trans,6-trans-Farnesal + NAD+ + H2O <=> Farnesoic acid + NADH + H+ (R08146, EC 1.2.1.3). Catalysed by aldehyde dehydrogenase (NAD+): ALDH2 (136145664), ALDH1B1 (136148558), ALDH3A2 (136150331).

This pathway is Insect hormone biosynthesis - Muntiacus reevesi (Reeves' muntjac).
KEGG pathway mree00981
Class: Metabolism > Metabolism of terpenoids and polyketides
